Galactose metabolism in Rhodamnia argentea

Class: Carbohydrate metabolism. Proteins placed by automatic annotation (unreviewed entries).

Member: UDP-glucose 4-epimerase (EC 5.1.3.2). Genes: LOC115736958 (A0A8B8NRD6), LOC115740763 (A0A8B8P5S3), LOC115747951 (A0A8B8PZB6)
  UDP-alpha-D-glucose = UDP-alpha-D-galactose [RHEA:22168]
